AGORA2 Escherichia coli ERR2221250: genome-scale metabolic model of Escherichia coli ERR2221250 (version 2.01)
AGORA2 reconstructs the metabolism of human-associated microbes: drafts from KBase/ModelSEED refined with the DEMETER pipeline (Heinken et al. 2023, PMID 36658342).

The model has 1882 reactions, 1516 metabolites and 852 genes. Metabolites by compartment: cytosol 1110, extracellular space 203, periplasm 203.

Subsystems (reactions, genes):
- Transport, periplasmatic: 444, 0
- Exchange/demand reaction: 219, 104
- Glycerophospholipid metabolism: 190, 31
- Fatty acid synthesis: 127, 9
- Nucleotide interconversion: 69, 48
- Cell wall biosynthesis: 35, 22
- Arginine and proline metabolism: 33, 29
- Glycolysis/gluconeogenesis: 33, 45
- Reactions with no subsystem: 31, 13
- Lipopolysaccharide biosynthesis: 30, 22
- Ubiquinone and other terpenoid-quinone biosynthesis: 28, 15
- Pentose phosphate pathway: 28, 30
- Valine, leucine, and isoleucine metabolism: 26, 20
- Citric acid cycle: 24, 30
- Pyruvate metabolism: 24, 40
- Pyrimidine synthesis: 23, 18
- Glycine, serine, alanine, and threonine metabolism: 22, 24
- Folate metabolism: 21, 16
- Starch and sucrose metabolism: 20, 14
- Methionine and cysteine metabolism: 19, 18
- Fructose and mannose metabolism: 19, 26
- Vitamin B12 metabolism: 18, 7
- Peptide metabolism: 18, 8
- NAD metabolism: 18, 18
- Glyoxylate and dicarboxylate metabolism: 17, 26
- Pentose and glucuronate interconversions: 16, 18
- Terpenoid backbone biosynthesis: 16, 9
- Purine catabolism: 15, 19
- Lysine metabolism: 15, 8
- Phenylalanine metabolism: 14, 14
- Vitamin B6 metabolism: 13, 12
- Aminosugar metabolism: 13, 14
- Purine synthesis: 13, 12
- Vitamin B2 metabolism: 13, 15
- Pyrimidine catabolism: 12, 10
- Propanoate metabolism: 11, 15
- Tryptophan metabolism: 11, 9
- CoA synthesis: 11, 10
- Histidine metabolism: 11, 9
- Galactose metabolism: 11, 13
- Fatty acid oxidation: 10, 9
- Thiamine metabolism: 10, 9
- Alanine and aspartate metabolism: 10, 10
- Butanoate metabolism: 9, 10
- Glutamate metabolism: 9, 14
- Heme synthesis: 9, 8
- Glutathione metabolism: 8, 14
- Urea cycle: 7, 7
- Biotin metabolism: 7, 9
- Sulfur metabolism: 7, 9
- Ascorbate and aldarate metabolism: 6, 4
- Unassigned: 5, 5
- Nucleotide salvage pathway: 4, 4
- Others: 4, 4
- Cholesterol metabolism: 4, 3
- Bile acid metabolism: 3, 0
- Tetrahydrobiopterin metabolism: 3, 2
- Plant polysaccharide degradation: 3, 1
- Inositol phosphate metabolism: 3, 1
- Nitrogen metabolism: 3, 2
- Tyrosine metabolism: 3, 4
- ROS detoxification: 3, 6
- Aminobenzoate degradation: 2, 2
- Beta-alanine metabolism: 2, 2
- Biosynthesis of siderophore group nonribosomal peptides: 2, 3
- Nucleotide sugar metabolism: 2, 6
- tRNA Charging: 2, 2
- Drug metabolism: 2, 0
- Carbon fixation pathways in prokaryotes: 1, 2
- Benzoate degradation: 1, 0
- Transport, extracellular: 1, 0
- Miscellaneous: 1, 1
- Squalene and cholesterol synthesis: 1, 1
- Oxidative phosphorylation: 1, 1
- Lipoate metabolism: 1, 2
- Selenoamino acid metabolism: 1, 1
- Naphthalene degradation: 1, 3